Phospholipid metabolism in Tanticharoenia sakaeratensis NBRC 103193

Class: Lipid metabolism. Proteins placed by automatic annotation (unreviewed entries).

Member: acyl phosphate:glycerol-3-phosphate acyltransferase (EC 2.3.1.275). Genes: plsY (Tasa_003_093, A0A0D6MHI2)
  an acyl phosphate + sn-glycerol 3-phosphate = a 1-acyl-sn-glycero-3-phosphate + phosphate [RHEA:34075]
Member: phosphate acyltransferase (EC 2.3.1.274). Genes: plsX (Tasa_038_068, A0A0D6MN18)
  a fatty acyl-[ACP] + phosphate = an acyl phosphate + holo-[ACP] [RHEA:42292]
